KDO(2)-lipid A biosynthesis in Eikenella longinqua

Class: Glycolipid biosynthesis. Proteins placed by automatic annotation (unreviewed entries).

Other members. Genes: acpP (A7P95_09325, A0A1A9RTY7)
